Organism: Jaapia argillacea MUCL 33604. Proteins placed by automatic annotation (unreviewed entries).

Sub-pathway: allantoate from (S)-allantoin
Step 1 of 1: allantoinase (EC 3.5.2.5). Genes: JAAARDRAFT_142213 (A0A067PII7), JAAARDRAFT_30619 (A0A067QJB9)
  (S)-allantoin + H2O = allantoate + H(+) [RHEA:17029]

Pathway: (S)-allantoin degradation (nitrogen metabolism) in Jaapia argillacea MUCL 33604.
